Organism: Luminiphilus syltensis NOR5-1B. Proteins placed by automatic annotation (unreviewed entries).

Member: 3-hydroxyisobutyrate dehydrogenase (EC 1.1.1.31). Genes: mmsB_2 (NOR51B_2488, B8KU29)
  3-hydroxy-2-methylpropanoate + NAD(+) = 2-methyl-3-oxopropanoate + NADH + H(+) [RHEA:17681]

Pathway: L-valine degradation (amino-acid degradation) in Luminiphilus syltensis NOR5-1B.
